A KEGG organism pathway
Organism: Shewanella aegiceratis (Prokaryotes > Bacteria > other Gammaproteobacteria > Shewanella)
Genes are placed on KEGG's reference pathway by orthology. The organism may not use every step.

## Genes
htpG (K0H80_11375): molecular chaperone HtpG [K04079]
K0H80_01475: Hsp20/alpha crystallin family protein [K13993]

The pathway described above: Protein processing in endoplasmic reticulum - Shewanella aegiceratis
KEGG pathway saeg04141
Class: Genetic Information Processing > Folding, sorting and degradation
